# Phenylalanine metabolism - Stenomitos frigidus
KEGG pathway sfri00360
Organism: Stenomitos frigidus (Prokaryotes > Bacteria > Cyanobacteriota > Stenomitos)
Genes are placed on KEGG's reference pathway by orthology. The organism may not use every step.
Only part of this genome's gene assignments is listed here.
Class: Metabolism > Amino acid metabolism

## Reactions
- Phenylpyruvate <=> L-Phenylalanine. L-Phenylalanine + 2-Oxoglutarate <=> Phenylpyruvate + L-Glutamate (R00694, EC 2.6.1.1, 2.6.1.9). Catalysed by aspartate aminotransferase: RBJ76_11035; histidinol-phosphate aminotransferase: hisC (RBJ76_05380).
